L-alanine degradation via transaminase pathway in Botryobasidium botryosum FD-172 SS1

Class: Amino-acid degradation. Proteins placed by automatic annotation (unreviewed entries).

Other members. Genes: BOTBODRAFT_34455 (A0A067MKT0)
